Organism: Solidesulfovibrio magneticus RS-1. Proteins placed by automatic annotation (unreviewed entries).

Other members. Genes: nifB (DMR_17500, C4XQ76), nifE (DMR_17520, C4XQ78)

Pathway: Fe-Mo cofactor biosynthesis (cofactor biosynthesis) in Solidesulfovibrio magneticus RS-1.
